Mycolic acid biosynthesis - Arenibacter antarcticus
KEGG pathway aanr00074
Organism: Arenibacter antarcticus (Prokaryotes > Bacteria > Bacteroidota > Arenibacter)
Projected from a reference pathway through KEGG orthologs, so not all of it need apply to this organism.
Only part of this genome's gene assignments is listed here.
Class: Metabolism > Lipid metabolism

Mycolic acids are alpha-alkyl, beta-hydroxy long-chain fatty acids, which are essential components of the cell walls of mycobacteria and related bacteria such as Nocardia and Rhodococcus. The structures of mycolic acids are composed of a meromycolic chain and an alpha-branch. Functional groups and carbon chain lengths vary depending on the genus, species and strain levels of bacteria. Corynebacteria also synthesize mycolic acids, called corynomycolic acids, which are shorter and less modified than mycobacterial mycolic acids. In mycobacteria, the biosynthetic pathway starts with de novo synthesis and elongation of fatty acids by FAS I and FAS II, respectively. FAS II products undergo further elongation, desaturation and modification to produce meromycolic acids, while carboxylation of very-long-chain acyl-CoA further elongated by FAS I yields carboxyacyl-CoA (alpha-branch). Mycolic beta-ketoester formed by condensation of the activated meromycolic chain and the carboxylated acyl chain, upon reduction, leads to the mature mycolate, TMM (trehalose monomycolate). Mycolyltransferase (Ag85) then catalyzes the transfer of a mycolate from TMM to the cell wall arabinogalactan and to other TMMs to form mAGP and TDM (trehalose dimycolate), respectively.

Reactions
Malonyl-CoA + Acyl-carrier protein => Malonyl-[acyl-carrier protein]. Malonyl-CoA + Acyl-carrier protein <=> CoA + Malonyl-[acyl-carrier protein] (R01626, EC 2.3.1.39). Catalysed by [acyl-carrier-protein] S-malonyltransferase: fabD (KCTC52924_00608).

Other genes on the map
KCTC52924_01527: hypothetical protein [K03921; EC 1.14.19.2, 1.14.19.11, 1.14.19.26]
